(R,R)-butane-2,3-diol biosynthesis in Coniochaeta pulveracea

Class: Polyol metabolism. Proteins placed by automatic annotation (unreviewed entries).

Sub-pathway: (R,R)-butane-2,3-diol from pyruvate
Step 2 of 3: acetolactate decarboxylase (EC 4.1.1.5). Genes: DL546_006635 (A0A420YKV2)
  (2S)-2-acetolactate + H(+) = (R)-acetoin + CO2 [RHEA:21580]
